MapMan bin: Secondary metabolism > terpenoids > carotenoid biosynthesis > xanthophylls > neoxanthin synthase (ABA4)
Species: Digitaria exilis
Database: MapMan bin assignment (PLAZA 5.0)
Identifier: 9.1.6.2.4
Parent bin: Secondary metabolism > terpenoids > carotenoid biosynthesis > xanthophylls

Genes assigned to this bin (2):
- Dexi5B01G0008660
- Dexi5A01G0008150
